Organism: Vandammella animalimorsus. Proteins placed by automatic annotation (unreviewed entries).

Sub-pathway: L-seryl-tRNA(Sec) from L-serine and tRNA(Sec)
Step 1 of 1: serine--tRNA ligase (EC 6.1.1.11). Genes: serS (CK625_04795, A0A2A2AIR5)
  tRNA(Sec) + L-serine + ATP = L-seryl-tRNA(Sec) + AMP + diphosphate + H(+) [RHEA:42580]
  tRNA(Ser) + L-serine + ATP = L-seryl-tRNA(Ser) + AMP + diphosphate + H(+) [RHEA:12292]

Sub-pathway: selenocysteinyl-tRNA(Sec) from L-seryl-tRNA(Sec) (bacterial route)
Step 1 of 1: L-seryl-tRNA(Sec) selenium transferase (EC 2.9.1.1). Genes: selA (CK625_04490, A0A2A2AII0)
  L-seryl-tRNA(Sec) + selenophosphate + H(+) = L-selenocysteinyl-tRNA(Sec) + phosphate [RHEA:22728]

Pathway: selenocysteinyl-tRNA(Sec) biosynthesis (aminoacyl-trna biosynthesis) in Vandammella animalimorsus.
